Target: CA2
Organism: Homo sapiens
Evidence: text mining, prediction, high-throughput screens or automatic expansion of pathway diagrams; not curated as such by hand
Identifier: P00918
Protein name: Carbonic anhydrase 2

Text-mined or predicted regulation:
1. THRA (Thyroid hormone receptor alpha) represses transcription of CA2 [ExTRI, GEREDB; PMID 11314012, 11889044, 1682217, 2126201, 7916146, 9857194]
2. SP1 (Transcription factor Sp1) induces transcription of CA2 [ENCODE-distal, ExTRI; PMID 21130740, 22564704, 8621466]
3. NFKB1 complex induces transcription of CA2 [ExTRI; PMID 16551274, 8647884]
4. NFKB1+NFKB2 complex induces transcription of CA2 [ExTRI; PMID 16551274, 8647884]
5. NFKB1+REL complex induces transcription of CA2 [ExTRI; PMID 16551274, 8647884]
6. NFKB1+RELA complex induces transcription of CA2 [ExTRI; PMID 16551274, 8647884]
7. NFKB1+RELB complex induces transcription of CA2 [ExTRI; PMID 16551274, 8647884]
8. NFKB2 complex induces transcription of CA2 [ExTRI; PMID 16551274, 8647884]
9. NFKB2+REL complex induces transcription of CA2 [ExTRI; PMID 16551274, 8647884]
10. NFKB2+RELA complex induces transcription of CA2 [ExTRI; PMID 16551274, 8647884]
11. NFKB2+RELB complex induces transcription of CA2 [ExTRI; PMID 16551274, 8647884]
12. REL complex induces transcription of CA2 [ExTRI; PMID 16551274, 8647884]
13. RELA complex induces transcription of CA2 [ExTRI; PMID 16551274, 8647884]
14. RELA+RELB complex induces transcription of CA2 [ExTRI; PMID 16551274, 8647884]
15. RELB complex induces transcription of CA2 [ExTRI; PMID 16551274, 8647884]
16. REL+RELA complex induces transcription of CA2 [ExTRI; PMID 16551274, 8647884]
17. REL+RELB complex induces transcription of CA2 [ExTRI; PMID 16551274, 8647884]
18. VDR (Vitamin D3 receptor) induces transcription of CA2 [ExTRI, GEREDB, PAZAR, DoRothEA confidence D; PMID 10799323, 9553126]
19. APEX1 (DNA repair nuclease/redox regulator APEX1) induces transcription of CA2 [ExTRI; PMID 14633989]
20. ESR1 (Estrogen receptor) induces transcription of CA2 [ExTRI, PAZAR, DoRothEA confidence D; PMID 8647884]
21. FOXA1 (Hepatocyte nuclear factor 3-alpha) regulates transcription of CA2 [PAZAR, DoRothEA confidence D; PMID 21572391]
22. FOXA2 (Hepatocyte nuclear factor 3-beta) induces transcription of CA2 [ExTRI; PMID 21130740]
23. HNF1B (Hepatocyte nuclear factor 1-beta) induces transcription of CA2 [ExTRI; PMID 21703267]
24. RARB (Retinoic acid receptor beta) represses transcription of CA2 [GEREDB; PMID 8093562]
25. TFAP2A (Transcription factor AP-2-alpha) induces transcription of CA2 [ExTRI; PMID 8463242]
26. Transcription factors without a cited paper, each regulates transcription of CA2: BATF, BCL11A, EBF1, EP300, MEF2A, MEF2C, NFKB1, RAD21, SPI1 [ENCODE-distal]; CEBPA, CTCF, EGR1, GATA3, TFAP2C [PAZAR, DoRothEA confidence D]; FOS [RegNetwork, TRED, DoRothEA confidence D]